Arginine and proline metabolism in Geoalkalibacter subterraneus Red1
Subsystem of EMBL GEMs Geoalkalibacter subterraneus Red1, a genome-scale metabolic model of Geoalkalibacter subterraneus Red1. It holds 25 reactions and 27 genes.
The model file names no subsystems; reactions are grouped by the subsystem or pathway that their identifiers have in BiGG, VMH, KEGG or MetaCyc, so a group may be only a fragment of its pathway.

1. Acetylornithine deacetylase (ACODA), EC 3.5.1.16
   N2-Acetyl-L-ornithine + H2O => Acetate + Ornithine  (cytosol)
   Genes: WP_040198709.1

2. Ornithine carbamoyltransferase (OCBT), EC 2.1.3.3
   Carbamoyl phosphate + Ornithine <=> L-Citrulline + H+ + Phosphate  (cytosol)
   Genes: WP_040199139.1

3. Argininosuccinate synthase (ARGSS), EC 6.3.4.5
   L-Aspartate + ATP + L-Citrulline => AMP + N(omega)-(L-Arginino)succinate + H+ + Diphosphate  (cytosol)
   Genes: WP_040199138.1

4. Argininosuccinate lyase (ARGSL), EC 4.3.2.1
   N(omega)-(L-Arginino)succinate <=> L-Arginine + Fumarate  (cytosol)
   Genes: WP_040199136.1

5. Arginine decarboxylase (ARGDC), EC 4.1.1.19
   L-Arginine + H+ => Agmatine + CO2  (cytosol)
   Genes: WP_040199191.1

6. Adenosylmethionine decarboxylase (ADMDC), EC 4.1.1.50
   S-Adenosyl-L-methionine + H+ => S-Adenosylmethioninamine + CO2  (cytosol)
   Genes: WP_040201211.1

7. Spermidine synthase (SPMS), EC 2.5.1.16
   S-Adenosylmethioninamine + Putrescine => 5-Methylthioadenosine + H+ + Spermidine  (cytosol)
   Genes: WP_040199105.1 or WP_040199192.1 or WP_052464432.1

8. 5  methylthioadenosine phosphorylase (MTAP), EC 2.4.2.28
   5-Methylthioadenosine + Phosphate => Adenine + 5-Methylthio-5-deoxy-D-ribose 1-phosphate  (cytosol)
   Genes: WP_040199440.1

9. 5-methylthioribose-1-phosphate isomerase (MTRI), EC 5.3.1.23
   5-Methylthio-5-deoxy-D-ribose 1-phosphate <=> 5-Methylthio-5-deoxy-D-ribulose 1-phosphate  (cytosol)
   Genes: WP_040198990.1

10. 5-Methylthio-5-deoxy-D-ribulose 1-phosphate dehydratase (MDRPD), EC 4.2.1.109
   5-Methylthio-5-deoxy-D-ribulose 1-phosphate => H2O + 2,3-diketo-5-methylthio-1-phosphopentane  (cytosol)

11. 2,3-diketo-5-methylthio-1-phosphopentane degradation reaction (DKMPPD3)
   3 H2O + 2 NAD+ + 2,3-diketo-5-methylthio-1-phosphopentane => Formate + 4 H+ + 2 NADH + Phosphate + 2-keto-4-methylthiobutyrate  (cytosol)

12. 2-keto-4-methylthiobutyrate transamination (UNK3), EC 2.6.1.5, 2.6.1.57
   L-Glutamate + 2-keto-4-methylthiobutyrate => 2-Oxoglutarate + L-Methionine  (cytosol)
   Genes: WP_040200759.1

13. Acetylornithine transaminase (ACOTA), EC 2.6.1.11
   N2-Acetyl-L-ornithine + 2-Oxoglutarate <=> N-Acetyl-L-glutamate 5-semialdehyde + L-Glutamate  (cytosol)
   Genes: WP_040199140.1

14. N-acetyl-g-glutamyl-phosphate reductase (AGPR), EC 1.2.1.38
   N-Acetyl-L-glutamate 5-semialdehyde + NADP+ + Phosphate <=> N-Acetyl-L-glutamyl 5-phosphate + H+ + NADPH  (cytosol)
   Genes: WP_040200798.1

15. N-acetylornithine deacetylase (NACODA)
   N-Acetyl-L-glutamate 5-semialdehyde + H2O => Acetate + L-Glutamate 5-semialdehyde  (cytosol)
   Genes: WP_040198709.1

16. L-glutamate 5-semialdehyde dehydratase (spontaneous) (G5SADs)
   L-Glutamate 5-semialdehyde => 1-Pyrroline-5-carboxylate + H+ + H2O  (cytosol)
   Genes: none (spontaneous)

17. Pyrroline-5-carboxylate reductase (P5CR), EC 1.5.1.2
   1-Pyrroline-5-carboxylate + 2 H+ + NADPH => NADP+ + L-Proline  (cytosol)
   Genes: WP_040199193.1

18. N-acetylglutamate synthase (ACGS), EC 2.3.1.1
   Acetyl-CoA + L-Glutamate => N-Acetyl-L-glutamate + CoA + H+  (cytosol)
   Genes: WP_040199399.1

19. Acetylglutamate kinase (ACGK), EC 2.7.2.8
   N-Acetyl-L-glutamate + ATP => N-Acetyl-L-glutamyl 5-phosphate + ADP  (cytosol)
   Genes: WP_040199141.1

20. Glutamate 5-kinase (GLU5K), EC 2.7.2.11
   ATP + L-Glutamate => ADP + L-Glutamate 5-phosphate  (cytosol)
   Genes: WP_040201944.1

21. Glutamate-5-semialdehyde dehydrogenase (G5SD), EC 1.2.1.41
   L-Glutamate 5-phosphate + H+ + NADPH => L-Glutamate 5-semialdehyde + NADP+ + Phosphate  (cytosol)
   Genes: WP_040198972.1

22. Aminopeptidase (pro-gly) (AMPTASEPG)
   H2O + L-Prolinylglycine => Glycine + L-Proline  (cytosol)
   Genes: WP_040199331.1 or WP_040201345.1 or WP_040202339.1

23. Carbamoyl-phosphate synthase (glutamine-hydrolysing) (CBPS), EC 6.3.5.5
   2 ATP + L-Glutamine + H2O + Bicarbonate => 2 ADP + Carbamoyl phosphate + L-Glutamate + 2 H+ + Phosphate  (cytosol)
   Genes: (WP_040199275.1 and WP_040200405.1) or (WP_040200404.1 and WP_040200405.1)

24. Succinate-semialdehyde dehydrogenase (NAD) (SSALx), EC 1.2.1.24
   H2O + NAD+ + Succinic semialdehyde => 2 H+ + NADH + Succinate  (cytosol)
   Genes: WP_040199716.1

25. Succinate-semialdehyde dehydrogenase (NADP) (SSALy), EC 1.2.1.79
   H2O + NADP+ + Succinic semialdehyde => 2 H+ + NADPH + Succinate  (cytosol)
   Genes: WP_040199716.1 or WP_084211899.1

Genes: WP_040199141.1, WP_040199399.1, WP_040198709.1, WP_040199140.1, WP_040201211.1, WP_040200798.1, WP_040199331.1, WP_040201345.1, WP_040202339.1, WP_040199191.1, WP_040199136.1, WP_040199138.1, WP_040199275.1, WP_040200405.1, WP_040200404.1, WP_040198972.1, WP_040201944.1, WP_040199440.1, WP_040198990.1, WP_040199139.1, WP_040199193.1, WP_040199105.1, WP_040199192.1, WP_052464432.1, WP_040199716.1, WP_084211899.1, WP_040200759.1